# RNA processing > RNA 3'-end processing > mRNA polyadenylation > Cleavage Factor II (CF-IIm) complex

Organism: Actinidia chinensis
Source: MapMan bin assignment (PLAZA 5.0)

RNA processing > RNA 3'-end processing > mRNA polyadenylation > Cleavage Factor II (CF-IIm) complex > component Clp1 (3):
Actinidia27487 Actinidia23573 Actinidia06070

RNA processing > RNA 3'-end processing > mRNA polyadenylation > Cleavage Factor II (CF-IIm) complex > component Pcf11 (4):
Actinidia05528, Actinidia10402, Actinidia26938, Actinidia26939

Identifier: 16.3.1.5
Parent bin: RNA processing > RNA 3'-end processing > mRNA polyadenylation
Child terms with annotated genes: RNA processing > RNA 3'-end processing > mRNA polyadenylation > Cleavage Factor II (CF-IIm) complex > component Clp1 (3); RNA processing > RNA 3'-end processing > mRNA polyadenylation > Cleavage Factor II (CF-IIm) complex > component Pcf11 (4)
